Apoptosis - Chlorocebus sabaeus (green monkey)
KEGG pathway csab04210
Organism: Chlorocebus sabaeus (green monkey) (Eukaryotes > Animals > Mammals > Primates)
Projected from a reference pathway through KEGG orthologs, so not all of it need apply to this organism.
Class: Cellular Processes > Cell growth and death

Apoptosis is a genetically programmed process for the elimination of damaged or redundant cells by activation of caspases (aspartate-specific cysteine proteases). The onset of apoptosis is controlled by numerous interrelating processes. The 'extrinsic' pathway involves stimulation of members of the tumor necrosis factor (TNF) receptor subfamily, such as TNFRI, CD95/Fas or TRAILR (death receptors), located at the cell surface, by their specific ligands, such as TNF-alpha, FasL or TRAIL, respectively. The 'intrinsic' pathway is activated mainly by non-receptor stimuli, such as DNA damage, ER stress, metabolic stress, UV radiation or growth-factor deprivation. The central event in the 'intrinsic' pathway is the mitochondrial outer membrane permeabilization (MOMP), which leads to the release of cytochrome c. These two pathways converge at the level of effector caspases, such as caspase-3 and caspase-7. The third major pathway is initiated by the constituents of cytotoxic granules (e.g. Perforin and Granzyme B) that are released by CTLs (cytotoxic T-cells) and NK (natural killer) cells. Granzyme B, similarly to the caspases, cleaves its substrates after aspartic acid residues, suggesting that this protease has the ability to activate members of the caspase family directly. It is the balance between the pro-apoptotic and anti-apoptotic signals that eventually determines whether cells will undergo apoptosis, survive or proliferate. TNF family of ligands activates anti-apoptotic or cell-survival signals as well as apoptotic signals. NGF and Interleukin-3 promotes the survival, proliferation and differentiation of neurons or hematopoietic cells, respectively. Withdrawal of these growth factors leads to cell death, as described above.

[Interactions and regulation (reference wiring, genes placed by orthology)]
TNFSF10 activates TNFRSF10B/TNFRSF10A.
TNFRSF10B/TNFRSF10A activates FADD.
FADD activates CASP8 and CASP10.
CASP10 activates BID.
CASP8 activates CASP6, CASP3, CASP7 and BID.
CASP6 inhibits LMNA/LMNB2/LMNB1 and ACTG1 group (ACTG1, ACTB, 103215020 [ACTB_G1], 103217237 [ACTB_G1], 103219323 [ACTB_G1], 103230823 [ACTB_G1], 103240948 [ACTB_G1]).
CASP7 inhibits PARP1 group (PARP1, PARP2, PARP3, PARP4) and ACTG1 group.
CASP3 inhibits SPTAN1, PARP1 group, DFFA and ACTG1 group.
FASLG activates FAS.
FAS activates FADD and DAXX.
DAXX activates MAP3K5.
MAP3K5 activates MAPK8/MAPK10/MAPK9 by phosphorylation.
MAPK8/MAPK10/MAPK9 inhibits BCL2L1 and BCL2 by phosphorylation.
MAPK8/MAPK10/MAPK9 activates BID.
MAPK8/MAPK10/MAPK9 activates BAD, JUN and FOS by phosphorylation.
BAD inhibits BCL2.
BCL2 inhibits BAX and BAK1.
BCL2L1 inhibits BAX and BAK1.
FOS induces expression of TP53, FAS, FASLG, BCL2L11 and HRK.
JUN induces expression of TP53, FAS, FASLG, BCL2L11 and HRK.
CFLAR inhibits CASP8 and CASP10.
The complex of TRAF2 + ERN1 activates MAP3K5.
EIF2AK3 phosphorylates EIF2S1.
EIF2S1 activates ATF4.
ATF4 induces expression of DDIT3.
DDIT3 indirectly inhibits BCL2L1 and BCL2.
Calcium cation activates CAPN1/CAPN2.
CAPN1/CAPN2 activates 103248368 [CASP12].
103248368 [CASP12] activates CASP3 and CASP7.
NOL3 represses expression of CASP8.
GZMB inhibits TUBA3E group (TUBA3E, TUBA4A, TUBA8, TUBAL3, TUBA1B, TUBA1A, 103238262 [TUBA], 103247857 [TUBA]), MCL1, LMNA/LMNB2/LMNB1, PARP1 group and DFFA.
GZMB activates CASP3, CASP7, CASP8 and BID.
TNFRSF1A activates the complex of FADD + TRADD and the complex of TRAF2 + RIPK1 + TRADD.
The complex of FADD + TRADD activates CASP8 and CASP10.
TRAF2 activates DAB2IP and MAP3K14.
DAB2IP activates MAP3K5.
MAP3K14 activates CHUK/IKBKB/IKBKG by phosphorylation.
CHUK/IKBKB/IKBKG phosphorylates NFKBIA.
NFKBIA dissociates from NFKB1/RELA.
NFKB1/RELA induces expression of PTPN13, CFLAR, BIRC3 group (BIRC3, BIRC2, XIAP, BIRC5), GADD45G/GADD45A/GADD45B, TRAF1/TRAF2, BCL2L1 and BCL2A1.
The complex of CASP2 + PIDD1 activates BID.
CTSB group (CTSB, CTSC, CTSD, CTSF, CTSH, CTSK, CTSL, CTSO, CTSS, CTSV, CTSW, CTSZ, 103247618 [CTSL]) inhibits BCL2L1, BCL2 and BIRC3 group.
CTSB group activates BID.
BIRC3 group inhibits CASP9, CASP3 and CASP7.
CASP9 inhibits PARP1 group.
CASP9 activates CASP6, CASP3 and CASP7.
MCL1 inhibits BCL2L11.
BCL2L11 inhibits BCL2L1 and BCL2.
BCL2L11 activates BAX.
DIABLO inhibits BIRC3 group.
SEPTIN4 inhibits BIRC3 group.
HTRA2 inhibits BIRC3 group.
ATM activates TP53 by phosphorylation.
TP53 induces expression of BAK1, BAX, PIDD1, BID, APAF1, TP53AIP1, FAS, TNFRSF10B/TNFRSF10A and BBC3.
BBC3 inhibits BCL2 and BCL2L1.
103219556 [CYC] group (103219556 [CYC], 103224843 [CYC], 103225665 [CYC], 103228018 [CYC], 103239827 [CYC], 103240990 [CYC], 103244190 [CYC]) activates CASP9.
103219556 [CYC] group binds APAF1.
APAF1 activates CASP9.
NGF activates NTRK1.
NTRK1 indirectly activates PIK3CA group (PIK3CA, PIK3CD, PIK3CB, PIK3R1, PIK3R3, PIK3R2) and HRAS/KRAS/NRAS.
HRAS/KRAS/NRAS activates RAF1.
RAF1 activates MAP2K1/MAP2K2 by phosphorylation.
MAP2K1/MAP2K2 activates MAPK1/MAPK3 by phosphorylation.
MAPK1/MAPK3 indirectly induces expression of BCL2.
PIK3CA group activates Phosphatidylinositol-3,4,5-trisphosphate.
Phosphatidylinositol-3,4,5-trisphosphate activates PDPK1.
PDPK1 activates AKT1/AKT3/AKT2 by phosphorylation.
AKT1/AKT3/AKT2 inhibits BAD by phosphorylation.
AKT1/AKT3/AKT2 activates CHUK/IKBKB/IKBKG by phosphorylation.
IL3 activates IL3RA/CSF2RB.
IL3RA/CSF2RB activates HRAS/KRAS/NRAS.
IL3RA/CSF2RB indirectly activates PIK3CA group.

[Genes]
103215020: actin, cytoplasmic 2-like [K05692]
CTSB (103215319): cathepsin B [K01363; EC 3.4.22.1]
TNFRSF10B (103215469): TNF receptor superfamily member 10b [K04722]
TNFRSF10A (103215472): TNF receptor superfamily member 10a [K04722]
IKBKB (103215686): inhibitor of nuclear factor kappa [K07209; EC 2.7.11.10]
MAPK8 (103215844): mitogen-activated protein kinase 8 [K04440; EC 2.7.11.24]
PRF1 (103216048): perforin 1 [K07818]
FAS (103216224): Fas cell surface death receptor [K04390]
CHUK (103216382): conserved helix-loop-helix ubiquitous kinase [K04467; EC 2.7.11.10]
CASP7 (103216537): caspase 7 [K04397; EC 3.4.22.60]
TUBA3E (103216844): tubulin alpha 3e [K07374]
103217237: actin, cytoplasmic 2-like [K05692]
CFLAR (103217632): CASP8 and FADD like apoptosis regulator [K04724]
CASP10 (103217635): caspase 10 [K04400; EC 3.4.22.63]
CASP8 (103217637): caspase 8 [K04398; EC 3.4.22.61]
TUBA4A (103217904): tubulin alpha 4a [K07374]
TNFRSF1A (103218446): TNF receptor superfamily member 1A [K03158]
KRAS (103218763): KRAS proto-oncogene, GTPase [K07827]
ITPR2 (103218776): inositol 1,4,5-trisphosphate receptor type 2 [K04959]
DAB2IP (103218899): DAB2 interacting protein [K19901]
TRAF1 (103218917): TNF receptor associated factor 1 [K03172]
103219323: actin, cytoplasmic 1 [K05692]
103219556: cytochrome c-like [K08738]
CTSL (103219700): cathepsin L [K01365; EC 3.4.22.15]
GADD45G (103219731): growth arrest and DNA damage inducible gamma [K04402]
CTSV (103219808): cathepsin V [K01375; EC 3.4.22.43]
HTRA2 (103220019): HtrA serine peptidase 2 [K08669; EC 3.4.21.108]
PIK3CA (103221212): phosphatidylinositol-4,5-bisphosphate 3-kinase catalytic subunit alpha [K00922; EC 2.7.1.153]
TNFSF10 (103221246): tumor necrosis factor superfamily member 10 [K04721]
BAK1 (103221651): BCL2 antagonist/killer 1 [K14021]
ITPR3 (103221654): inositol 1,4,5-trisphosphate receptor type 3 [K04960]
DAXX (103221662): death domain associated protein [K02308]
RIPK1 (103222283): receptor interacting serine/threonine kinase 1 [K02861; EC 2.7.11.1]
CTSF (103222435): cathepsin F [K01373; EC 3.4.22.41]
PIK3R1 (103222594): phosphoinositide-3-kinase regulatory subunit 1 [K02649]
BID (103222876): BH3 interacting domain death agonist [K04726]
TUBA8 (103222884): tubulin alpha 8 [K07374]
MAPK1 (103222941): mitogen-activated protein kinase 1 [K04371; EC 2.7.11.24]
CSF2RB (103223258): colony stimulating factor 2 receptor beta common subunit [K04738]
ATF4 (103223345): activating transcription factor 4 [K04374]
NTRK1 (103223823): neurotrophic receptor tyrosine kinase 1 [K03176; EC 2.7.10.1]
LMNA (103223838): lamin A/C [K12641]
NGF (103224160): nerve growth factor [K02582]
NRAS (103224167): neuroblastoma RAS viral oncogene homolog [K07828]
GADD45A (103224652): growth arrest and DNA damage inducible alpha [K04402]
JUN (103224726): Jun proto-oncogene, AP-1 transcription factor subunit [K04448]
103224843: cytochrome c-like [K08738]
PIK3R3 (103224900): phosphoinositide-3-kinase regulatory subunit 3 [K02649]
CASP9 (103225550): caspase 9 [K04399; EC 3.4.22.62]
DFFA (103225626): DNA fragmentation factor subunit alpha [K02310]
PIK3CD (103225637): phosphatidylinositol-4,5-bisphosphate 3-kinase catalytic subunit delta [K00922; EC 2.7.1.153]
103225665: cytochrome c-like [K08738]
DFFB (103225722): DNA fragmentation factor subunit beta [K02311; EC 3.-.-.-]
CTSW (103225782): cathepsin W [K08569; EC 3.4.22.-]
RELA (103227364): RELA proto-oncogene, NF-kB subunit [K04735]
CASP2 (103227412): caspase 2 [K02186; EC 3.4.22.55]
PARP3 (103227705): poly(ADP-ribose) polymerase family member 3 [K10798; EC 2.4.2.-]
ITPR1 (103227941): inositol 1,4,5-trisphosphate receptor type 1 [K04958]
103228018: cytochrome c-like [K08738]
RAF1 (103228031): Raf-1 proto-oncogene, serine/threonine kinase [K04366; EC 2.7.11.1]
GZMB (103228744): granzyme B [K01353; EC 3.4.21.79]
NFKBIA (103228823): NFKB inhibitor alpha [K04734]
EIF2S1 (103229205): eukaryotic translation initiation factor 2 subunit alpha [K03237]
FOS (103229352): Fos proto-oncogene, AP-1 transcription factor subunit [K04379]
AKT1 (103229784): AKT serine/threonine kinase 1 [K04456; EC 2.7.11.1]
PARP1 (103229992): poly(ADP-ribose) polymerase 1 [K24070; EC 2.4.2.30]
CAPN2 (103230023): calpain 2 [K03853; EC 3.4.22.53]
CAPN1 (103230332): calpain 1 [K01367; EC 3.4.22.52]
MAPK3 (103230532): mitogen-activated protein kinase 3 [K04371; EC 2.7.11.24]
FASLG (103230577): Fas ligand [K04389]
103230823: actin-like [K05692]
AKT3 (103230869): AKT serine/threonine kinase 3 [K04456; EC 2.7.11.1]
PARP2 (103231336): poly(ADP-ribose) polymerase 2 [K10798, K28005; EC 2.4.2.-, 2.4.2.30]
AIFM1 (103232547): apoptosis inducing factor mitochondria associated 1 [K04727; EC 1.-.-.-]
IKBKG (103232832): inhibitor of nuclear factor kappa [K07210]
TRADD (103233291): TNFRSF1A associated via death domain [K03171]
BAD (103233293): BCL2 associated agonist of cell death [K02158]
NOL3 (103233295): nucleolar protein 3 [K28177]
LMNB2 (103233631): lamin B2 [K07611]
GADD45B (103233650): growth arrest and DNA damage inducible beta [K04402]
MAP2K2 (103233717): mitogen-activated protein kinase kinase 2 [K04369; EC 2.7.12.2]
PIDD1 (103233828): p53-induced death domain protein 1 [K10130]
PIK3R2 (103234391): phosphoinositide-3-kinase regulatory subunit 2 [K02649]
AKT2 (103234702): AKT serine/threonine kinase 2 [K04456; EC 2.7.11.1]
BBC3 (103234932): BCL2 binding component 3 [K10132]
BAX (103235004): BCL2 associated X, apoptosis regulator [K02159]
MAPK10 (103235918): mitogen-activated protein kinase 10 [K04440; EC 2.7.11.24]
PTPN13 (103235922): protein tyrosine phosphatase, non-receptor type 13 [K02374]
NFKB1 (103236047): nuclear factor kappa [K02580]
CASP6 (103236104): caspase 6 [K04396; EC 3.4.22.59]
CTSO (103236433): cathepsin O [K01374; EC 3.4.22.42]
CASP3 (103236614): caspase 3 [K02187; EC 3.4.22.56]
CTSD (103236841): cathepsin [K01379; EC 3.4.23.5]
TUBAL3 (103237818): tubulin alpha like 3 [K07374]
TUBA1B (103238260): tubulin alpha 1b [K07374]
TUBA1A (103238261): tubulin alpha 1a [K07374]
103238262: tubulin alpha-1C chain [K07374]
DDIT3 (103238566): DNA damage inducible transcript 3 [K04452]
APAF1 (103238923): apoptotic peptidase activating factor 1 [K02084]
HRK (103239209): harakiri, BCL2 interacting protein [K02512]
DIABLO (103239302): diablo IAP-binding mitochondrial protein [K10522]
TRAF2 (103239600): TNF receptor associated factor 2 [K03173; EC 2.3.2.27]
ENDOG (103239785): endonuclease G [K01173]
SPTAN1 (103239794): spectrin alpha, non-erythrocytic 1 [K06114]
103239827: cytochrome c [K08738]
MAP3K5 (103240310): mitogen-activated protein kinase kinase kinase 5 [K04426; EC 2.7.11.25]
103240948: actin, cytoplasmic 2-like [K05692]
103240990: cytochrome c-like [K08738]
BCL2L11 (103241244): BCL2 like 11 [K16341]
EIF2AK3 (103241350): eukaryotic translation initiation factor 2 alpha kinase 3 [K08860; EC 2.7.11.1]
PIK3CB (103241599): phosphatidylinositol-4,5-bisphosphate 3-kinase catalytic subunit beta [K00922; EC 2.7.1.153]
TP53 (103242323): tumor protein p53 [K04451]
SEPTIN4 (103242841): septin 4 [K16943]
ERN1 (103243204): endoplasmic reticulum to nucleus signaling 1 [K08852; EC 2.7.11.1, 3.1.26.-]
MAP3K14 (103243289): mitogen-activated protein kinase kinase kinase 14 [K04466; EC 2.7.11.25]
CTSZ (103243445): cathepsin Z [K08568; EC 3.4.18.1]
BIRC5 (103243654): baculoviral IAP repeat containing 5 [K08731]
ACTG1 (103243719): actin gamma 1 [K05692]
BCL2 (103244166): BCL2, apoptosis regulator [K02161]
103244190: cytochrome c-like [K08738]
LMNB1 (103244455): lamin B1 [K07611]
IL3 (103244501): interleukin 3 [K04736]
MAPK9 (103245120): mitogen-activated protein kinase 9 [K04440; EC 2.7.11.24]
BCL2A1 (103245226): BCL2 related protein A1 [K02162]
CTSH (103245241): cathepsin H [K01366; EC 3.4.22.16]
MAP2K1 (103245451): mitogen-activated protein kinase kinase 1 [K04368; EC 2.7.12.2]
FADD (103245758): Fas associated via death domain [K02373]
HRAS (103246363): HRas proto-oncogene, GTPase [K02833]
ACTB (103246953): actin beta [K05692]
MCL1 (103247197): BCL2 family apoptosis regulator [K02539]
CTSS (103247206): cathepsin S [K01368; EC 3.4.22.27]
CTSK (103247207): cathepsin K [K01371; EC 3.4.22.38]
XIAP (103247375): X-linked inhibitor of apoptosis [K04725; EC 2.3.2.27]
IL3RA (103247515): interleukin 3 receptor subunit alpha [K04737]
PDPK1 (103247598): 3-phosphoinositide dependent protein kinase 1 [K06276; EC 2.7.11.1]
103247618: putative cathepsin L-like protein 6 [K01365; EC 3.4.22.15]
103247857: tubulin alpha-3 chain [K07374]
BCL2L1 (103248011): BCL2 like 1 [K04570]
CTSC (103248190): cathepsin C [K01275; EC 3.4.14.1]
BIRC3 (103248332): baculoviral IAP repeat containing 3 [K16060]
BIRC2 (103248333): baculoviral IAP repeat containing 2 [K16060]
103248368: caspase-12 [K04741; EC 3.4.22.-]
ATM (103248401): ATM serine/threonine kinase [K04728; EC 2.7.11.1]
TP53AIP1 (103248810): tumor protein p53 regulated apoptosis inducing protein 1 [K13773]
PARP4 (103249024): poly(ADP-ribose) polymerase family member 4 [K10798; EC 2.4.2.-]

[Compounds on the reference map, across all species]
Hydrogen peroxide; Calcium cation; Sphingosine; Phosphatidylinositol-3,4,5-trisphosphate

[Related pathways]
MAPK signaling pathway; Calcium signaling pathway; NF-kappa B signaling pathway; p53 signaling pathway; Protein processing in endoplasmic reticulum; PI3K-Akt signaling pathway; Natural killer cell mediated cytotoxicity; TNF signaling pathway
